EMBL GEMs Fervidicola ferrireducens Y170: Transport, Outer Membrane
Organism: Fervidicola ferrireducens Y170
8 reactions and 1 gene.
The model file names no subsystems; reactions are grouped by the subsystem or pathway that their identifiers have in BiGG, VMH, KEGG or MetaCyc, so a group may be only a fragment of its pathway.

- 3-Methylbutanoic acid [extracellular space] <-> 3-Methylbutanoic acid [periplasm]. 3-methylbutanoic acid transport via diffusion (extracellular to periplasm), encoded by WP_083515058.1.
- 4-Hydroxybenzoate [extracellular space] <-> 4-Hydroxybenzoate [periplasm]. 4-Hydroxybenzoate transport (extracellular), encoded by WP_083515058.1.
- Guanine [extracellular space] <-> Guanine [periplasm]. Guanine transport via diffusion (extracellular to periplasm), encoded by WP_083515058.1.
- 4-Hydroxyphenylacetate [extracellular space] <-> 4-Hydroxyphenylacetate [periplasm]. 4-hydroxyphenylacetate transport via diffusion (extracellular to periplasm), no gene assigned.
- Nitrogen [extracellular space] <-> Nitrogen [periplasm]. Nitrogen exchange, diffusion (extra-organism to periplasm), encoded by WP_083515058.1.
- Oxalate [extracellular space] <-> Oxalate [periplasm]. Oxalate:Formate antiporter (extracellular to periplasm), encoded by WP_083515058.1.
- Protoheme [periplasm] -> Protoheme [extracellular space]. Protoheme transport irreversible out via diffusion (periplasm to extracellular), no gene assigned.
- Toluene [extracellular space] <-> Toluene [periplasm]. Toluene  outer membrane porin transport, encoded by WP_083515058.1.